MapMan bin: Cell wall organisation > cutin and suberin > export > suberin/cutin lipid exporter (DSO)
Species: Oryza sativa Kitaake
Database: MapMan bin assignment (PLAZA 5.0)
Identifier: 21.9.4.1
Parent bin: Cell wall organisation > cutin and suberin > export

Genes assigned to this bin (2):
- OsKitaake04g203400
- OsKitaake10g143800
